Pathway: Bacterial chemotaxis - Clostridium cellulovorans
KEGG pathway ccb02030
Organism: Clostridium cellulovorans (Prokaryotes > Bacteria > Clostridia > Clostridium)
The steps and any description are KEGG's general ones. This genome's genes are matched to them by orthology.
Class: Cellular Processes > Cell motility

## Interactions and regulation (reference wiring, genes placed by orthology)
* Key: -> activation, -| inhibition, => induced expression, =| repressed expression, --- binding, -+- dissociation, ..> indirect effect, -/- lost interaction, ... state change.
* Clocel_1693 [cheA]/Clocel_2547 [cheA]/Clocel_4033 [cheA] -> Clocel_1092 [cheY] group (Clocel_1092 [cheY], Clocel_1695 [cheY], Clocel_2577 [cheY], Clocel_2548 [cheY], Clocel_4034 [cheY]); Clocel_1691 [cheB]/Clocel_2543 [cheB]/Clocel_4028 [cheB]; Clocel_2495 [cheV] (phosphorylation)
* Clocel_1691 [cheB]/Clocel_2543 [cheB]/Clocel_4028 [cheB] -> Clocel_2173 [mcp] group (Clocel_2173 [mcp], Clocel_0575 [mcp], Clocel_0025 [mcp], Clocel_0026 [mcp], Clocel_0027 [mcp], Clocel_0201 [mcp], Clocel_3466 [mcp], Clocel_1151 [mcp], Clocel_1204 [mcp], Clocel_1209 [mcp], Clocel_3455 [mcp], Clocel_0995 [mcp], Clocel_1164 [mcp], Clocel_4164 [mcp], Clocel_1859 [mcp], Clocel_4179 [mcp], Clocel_2579 [mcp], Clocel_2666 [mcp], Clocel_2698 [mcp], Clocel_0705 [mcp], Clocel_0715 [mcp], Clocel_2501 [mcp], Clocel_2541 [mcp], Clocel_2545 [mcp], Clocel_2549 [mcp], Clocel_2397 [mcp], Clocel_3087 [mcp], Clocel_3098 [mcp], Clocel_3927 [mcp], Clocel_4030 [mcp], Clocel_4031 [mcp], Clocel_0476 [mcp], Clocel_0479 [mcp], Clocel_0484 [mcp], Clocel_0532 [mcp], Clocel_0541 [mcp], Clocel_0542 [mcp], Clocel_0547 [mcp], Clocel_0576 [mcp], Clocel_0602 [mcp], Clocel_2933 [mcp]) (demethylation, inhibition)
* Clocel_2173 [mcp] group -> the complex of Clocel_1696 [cheW] group (Clocel_1696 [cheW], Clocel_1689 [cheW], Clocel_2546 [cheW], Clocel_4032 [cheW]) + Clocel_1693 [cheA]/Clocel_2547 [cheA]/Clocel_4033 [cheA]
* Clocel_1092 [cheY] group ..> the complex of Clocel_1698 [fliN] + Clocel_1697 [fliM] + Clocel_1715 [fliG]
* Clocel_1092 [cheY] group -+- Clocel_1694 [cheC]
* Clocel_1694 [cheC] --- Clocel_1690 [cheD]
* Clocel_1690 [cheD] -> Clocel_2173 [mcp] group
* the complex of Clocel_1698 [fliN] + Clocel_1697 [fliM] + Clocel_1715 [fliG] ..> the complex of Clocel_0122 [motA]/Clocel_1724 [motA]/Clocel_3079 [motA] + Clocel_0123 [motB]/Clocel_1725 [motB]/Clocel_3078 [motB]
* Clocel_1692 [cheR]/Clocel_2544 [cheR]/Clocel_4029 [cheR] -> Clocel_2173 [mcp] group (methylation, inhibition)
* Clocel_2573 [cheX]/Clocel_2809 [cheX] -| Clocel_1092 [cheY] group (dephosphorylation)
* Clocel_1698 [fliN] -| Clocel_1092 [cheY] group (dephosphorylation)
* D-Ribose -> Clocel_2596 [rbsB]/Clocel_3840 [rbsB]
* D-Galactose -> Clocel_0294 [mglB] group (Clocel_0294 [mglB], Clocel_0308 [mglB], Clocel_0175 [mglB], Clocel_3424 [mglB], Clocel_1132 [mglB], Clocel_1133 [mglB], Clocel_0924 [mglB], Clocel_0971 [mglB], Clocel_1163 [mglB], Clocel_1229 [mglB], Clocel_1230 [mglB], Clocel_1231 [mglB], Clocel_2614 [mglB], Clocel_3838 [mglB], Clocel_3839 [mglB], Clocel_0460 [mglB])

## Genes
* Clocel_2173: methyl-accepting chemotaxis sensory transducer with Cache sensor [K03406]
* Clocel_0575: methyl-accepting chemotaxis sensory transducer [K03406]
* Clocel_0025: methyl-accepting chemotaxis sensory transducer [K03406]
* Clocel_0026: methyl-accepting chemotaxis sensory transducer [K03406]
* Clocel_0027: methyl-accepting chemotaxis sensory transducer [K03406]
* Clocel_0201: methyl-accepting chemotaxis sensory transducer [K03406]
* Clocel_3466: methyl-accepting chemotaxis sensory transducer [K03406]
* Clocel_1151: methyl-accepting chemotaxis sensory transducer [K03406]
* Clocel_1204: methyl-accepting chemotaxis sensory transducer [K03406]
* Clocel_1209: methyl-accepting chemotaxis sensory transducer [K03406]
* Clocel_3455: methyl-accepting chemotaxis sensory transducer with Cache sensor [K03406]
* Clocel_0995: methyl-accepting chemotaxis sensory transducer [K03406]
* Clocel_1164: methyl-accepting chemotaxis sensory transducer [K03406]
* Clocel_4164: methyl-accepting chemotaxis sensory transducer [K03406]
* Clocel_1859: methyl-accepting chemotaxis sensory transducer with Cache sensor [K03406]
* Clocel_4179: methyl-accepting chemotaxis sensory transducer [K03406]
* Clocel_2579: methyl-accepting chemotaxis sensory transducer [K03406]
* Clocel_2666: methyl-accepting chemotaxis sensory transducer [K03406]
* Clocel_2698: methyl-accepting chemotaxis sensory transducer [K03406]
* Clocel_0705: methyl-accepting chemotaxis sensory transducer with Cache sensor [K03406]
* Clocel_0715: methyl-accepting chemotaxis sensory transducer with Cache sensor [K03406]
* Clocel_2501: methyl-accepting chemotaxis sensory transducer [K03406]
* Clocel_2541: methyl-accepting chemotaxis sensory transducer [K03406]
* Clocel_2545: methyl-accepting chemotaxis sensory transducer [K03406]
* Clocel_2549: methyl-accepting chemotaxis sensory transducer [K03406]
* Clocel_2397: methyl-accepting chemotaxis sensory transducer [K03406]
* Clocel_3087: methyl-accepting chemotaxis sensory transducer [K03406]
* Clocel_3098: methyl-accepting chemotaxis sensory transducer with Cache sensor [K03406]
* Clocel_3927: methyl-accepting chemotaxis sensory transducer [K03406]
* Clocel_4030: methyl-accepting chemotaxis sensory transducer [K03406]
* Clocel_4031: histidine kinase HAMP region domain protein [K03406]
* Clocel_0476: methyl-accepting chemotaxis sensory transducer with Cache sensor [K03406]
* Clocel_0479: methyl-accepting chemotaxis sensory transducer [K03406]
* Clocel_0484: methyl-accepting chemotaxis sensory transducer [K03406]
* Clocel_0532: methyl-accepting chemotaxis sensory transducer [K03406]
* Clocel_0541: methyl-accepting chemotaxis sensory transducer [K03406]
* Clocel_0542: methyl-accepting chemotaxis sensory transducer with Cache sensor [K03406]
* Clocel_0547: methyl-accepting chemotaxis sensory transducer [K03406]
* Clocel_0576: methyl-accepting chemotaxis sensory transducer [K03406]
* Clocel_0602: methyl-accepting chemotaxis sensory transducer with Cache sensor [K03406]
* Clocel_2933: methyl-accepting chemotaxis sensory transducer [K03406]
* Clocel_2596: ABC-type sugar transport system periplasmic component-like protein [K10439]
* Clocel_3840: periplasmic binding protein/LacI transcriptional regulator [K10439]
* Clocel_0294: D-galactose-binding periplasmic protein precursor [K10540]
* Clocel_0308: periplasmic binding protein/LacI transcriptional regulator [K10540]
* Clocel_0175: D-galactose-binding protein [K10540]
* Clocel_3424: D-galactose-binding periplasmic protein precursor [K10540]
* Clocel_1132: putative galactoside ABC transporter [K10540]
* Clocel_1133: D-galactose-binding periplasmic protein precursor [K10540]
* Clocel_0924: periplasmic binding protein/LacI transcriptional regulator [K10540]
* Clocel_0971: periplasmic binding protein/LacI transcriptional regulator [K10540]
* Clocel_1163: D-galactose-binding periplasmic protein precursor [K10540]
* Clocel_1229: putative galactoside ABC transporter [K10540]
* Clocel_1230: putative galactoside ABC transporter [K10540]
* Clocel_1231: D-galactose-binding periplasmic protein precursor [K10540]
* Clocel_2614: periplasmic binding protein/LacI transcriptional regulator [K10540]
* Clocel_3838: periplasmic binding protein/LacI transcriptional regulator [K10540]
* Clocel_3839: putative galactoside ABC transporter [K10540]
* Clocel_0460: periplasmic binding protein/LacI transcriptional regulator [K10540]
* Clocel_1693: CheA signal transduction histidine kinase [K03407; EC 2.7.13.3]
* Clocel_2547: CheA signal transduction histidine kinase [K03407; EC 2.7.13.3]
* Clocel_4033: CheA signal transduction histidine kinase [K03407; EC 2.7.13.3]
* Clocel_1696: CheW protein [K03408]
* Clocel_1689: CheW protein [K03408]
* Clocel_2546: CheW protein [K03408]
* Clocel_4032: CheW protein [K03408]
* Clocel_1092: response regulator receiver protein [K03413]
* Clocel_1695: response regulator receiver protein [K03413]
* Clocel_2577: response regulator receiver protein [K03413]
* Clocel_2548: response regulator receiver protein [K03413]
* Clocel_4034: response regulator receiver protein [K03413]
* Clocel_1694: CheC, inhibitor of MCP methylation [K03410]
* Clocel_2573: hypothetical protein [K03409]
* Clocel_2809: CheC domain protein [K03409]
* Clocel_1691: CheB methylesterase [K03412; EC 3.1.1.61, 3.5.1.44]
* Clocel_2543: response regulator receiver modulated CheB methylesterase [K03412; EC 3.1.1.61, 3.5.1.44]
* Clocel_4028: response regulator receiver modulated CheB methylesterase [K03412; EC 3.1.1.61, 3.5.1.44]
* Clocel_2495: response regulator receiver modulated CheW protein [K03415]
* Clocel_1690: CheD, stimulates methylation of MCP proteins [K03411; EC 3.5.1.44]
* Clocel_1692: MCP methyltransferase, CheR-type [K00575; EC 2.1.1.80]
* Clocel_2544: MCP methyltransferase, CheR-type [K00575; EC 2.1.1.80]
* Clocel_4029: MCP methyltransferase, CheR-type [K00575; EC 2.1.1.80]
* Clocel_1715: flagellar motor switch protein FliG [K02410]
* Clocel_1697: flagellar motor switch protein FliM [K02416]
* Clocel_1698: CheC, inhibitor of MCP methylation / FliN fusion protein [K02417]
* Clocel_0122: MotA/TolQ/ExbB proton channel [K02556]
* Clocel_1724: MotA/TolQ/ExbB proton channel [K02556]
* Clocel_3079: MotA/TolQ/ExbB proton channel [K02556]
* Clocel_0123: OmpA/MotB domain protein [K02557]
* Clocel_1725: OmpA/MotB domain protein [K02557]
* Clocel_3078: OmpA/MotB domain protein [K02557]
